EMBL GEMs Megasphaera cerevisiae DSM 20462: Glycerophospholipid metabolism
Organism: Megasphaera cerevisiae DSM 20462
85 reactions and 10 genes.
The model file names no subsystems; reactions are grouped by the subsystem or pathway that their identifiers have in BiGG, VMH, KEGG or MetaCyc, so a group may be only a fragment of its pathway.

1. 2-acyl-glycerophospho-glycerol acyltransferase (n-C12:0) (2AGPGAT120)
   2-Acyl-sn-glycero-3-phosphoglycerol (n-C12:0) + ATP + Dodecanoate (n-C12:0) -> AMP + Phosphatidylglycerol (didodecanoyl, n-C12:0) + Diphosphate  (cytosol)

2. 2-acyl-glycerophospho-glycerol acyltransferase (n-C14:0) (2AGPGAT140)
   2-Acyl-sn-glycero-3-phosphoglycerol (n-C14:0) + ATP + Tetradecanoate (n-C14:0) -> AMP + Phosphatidylglycerol (ditetradecanoyl, n-C14:0) + Diphosphate  (cytosol)

3. Acyl-(acyl carrier protein):phosphate acyltransferase (C12:0) (ACPPAT120)
   Dodecanoyl-ACP (n-C12:0ACP) + H+ + Phosphate -> Acyl carrier protein + Dodecanoly-phosphate (n-C12:0)  (cytosol)
   Genes: plsX

4. Acyl-phosphate:glycerol-3-phosphate acyltransferase (C12:0) (APG3PAT120)
   Dodecanoly-phosphate (n-C12:0) + Glycerol 3-phosphate -> 1-dodecanoyl-sn-glycerol 3-phosphate + H+ + Phosphate  (cytosol)
   Genes: plsY

5. 1-tetradecanoyl-sn-glycerol 3-phosphate O-acyltransferase (n-C12:0) (AGPAT120), EC 2.3.1.51
   1-dodecanoyl-sn-glycerol 3-phosphate + Dodecanoyl-ACP (n-C12:0ACP) -> Acyl carrier protein + 1,2-didodecanoyl-sn-glycerol 3-phosphate  (cytosol)

6. CDP-diacylglycerol synthetase (n-C12:0) (DASYN120), EC 2.7.7.41
   CTP + H+ + 1,2-didodecanoyl-sn-glycerol 3-phosphate -> CDP-1,2-didodecanoylglycerol + Diphosphate  (cytosol)
   Genes: B5D51_RS01990

7. Phosphatidylserine syntase (n-C12:0) (PSSA120), EC 2.7.8.8
   CDP-1,2-didodecanoylglycerol + L-Serine -> CMP + H+ + Phosphatidylserine (didodecanoyl, n-C12:0)  (cytosol)
   Genes: B5D51_RS09300

8. Phosphatidylserine decarboxylase (n-C12:0) (PSD120), EC 4.1.1.65
   H+ + Phosphatidylserine (didodecanoyl, n-C12:0) -> CO2 + Phosphatidylethanolamine (didodecanoyl, n-C12:0)  (cytosol)
   Genes: B5D51_RS09295

9. Acyl-(acyl carrier protein):phosphate acyltransferase (C14:0) (ACPPAT140)
   H+ + Myristoyl-ACP (n-C14:0ACP) + Phosphate -> Acyl carrier protein + Tetradecanoyl-phosphate (n-C14:0)  (cytosol)
   Genes: plsX

10. Acyl-phosphate:glycerol-3-phosphate acyltransferase (C14:0) (APG3PAT140)
   Glycerol 3-phosphate + Tetradecanoyl-phosphate (n-C14:0) -> 1-tetradecanoyl-sn-glycerol 3-phosphate + H+ + Phosphate  (cytosol)
   Genes: plsY

11. 1-tetradecanoyl-sn-glycerol 3-phosphate O-acyltransferase (n-C14:0) (AGPAT140), EC 2.3.1.51
   1-tetradecanoyl-sn-glycerol 3-phosphate + Myristoyl-ACP (n-C14:0ACP) -> Acyl carrier protein + 1,2-ditetradecanoyl-sn-glycerol 3-phosphate  (cytosol)

12. CDP-diacylglycerol synthetase (n-C14:0) (DASYN140), EC 2.7.7.41
   CTP + H+ + 1,2-ditetradecanoyl-sn-glycerol 3-phosphate -> CDP-1,2-ditetradecanoylglycerol + Diphosphate  (cytosol)
   Genes: B5D51_RS01990

13. Phosphatidylserine syntase (n-C14:0) (PSSA140)
   CDP-1,2-ditetradecanoylglycerol + L-Serine -> CMP + H+ + Phosphatidylserine (ditetradecanoyl, n-C14:0)  (cytosol)
   Genes: B5D51_RS09300

14. Phosphatidylserine decarboxylase (n-C14:0) (PSD140)
   H+ + Phosphatidylserine (ditetradecanoyl, n-C14:0) -> CO2 + Phosphatidylethanolamine (ditetradecanoyl, n-C14:0)  (cytosol)
   Genes: B5D51_RS09295

15. Acyl-(acyl carrier protein):phosphate acyltransferase (C14:1) (ACPPAT141)
   H+ + Phosphate + Cis-tetradec-7-enoyl-[acyl-carrier protein] (n-C14:1) -> Acyl carrier protein + Tetradecanoyl-phosphate (n-C14:1)  (cytosol)
   Genes: plsX

16. Acyl-phosphate:glycerol-3-phosphate acyltransferase (C14:1) (APG3PAT141)
   Glycerol 3-phosphate + Tetradecanoyl-phosphate (n-C14:1) -> 1-tetradec-7-enoyl-sn-glycerol 3-phosphate + H+ + Phosphate  (cytosol)
   Genes: plsY

17. 1-tetradec-7-enoyl-sn-glycerol 3-phosphate O-acyltransferase (n-C14:1) (AGPAT141), EC 2.3.1.51
   1-tetradec-7-enoyl-sn-glycerol 3-phosphate + Cis-tetradec-7-enoyl-[acyl-carrier protein] (n-C14:1) -> Acyl carrier protein + 1,2-ditetradec-7-enoyl-sn-glycerol 3-phosphate  (cytosol)

18. CDP-diacylglycerol synthetase (n-C14:1) (DASYN141), EC 2.7.7.41
   CTP + H+ + 1,2-ditetradec-7-enoyl-sn-glycerol 3-phosphate -> CDP-1,2-ditetradec-7-enoylglycerol + Diphosphate  (cytosol)

19. Phosphatidylserine syntase (n-C14:1) (PSSA141)
   CDP-1,2-ditetradec-7-enoylglycerol + L-Serine -> CMP + H+ + Phosphatidylserine (ditetradec-7-enoyl, n-C14:1)  (cytosol)
   Genes: B5D51_RS09300

20. Phosphatidylserine decarboxylase (n-C14:1) (PSD141)
   H+ + Phosphatidylserine (ditetradec-7-enoyl, n-C14:1) -> CO2 + Phosphatidylethanolamine (ditetradec-7-enoyl, n-C14:1)  (cytosol)
   Genes: B5D51_RS09295

21. Acyl-(acyl carrier protein):phosphate acyltransferase (C16:0) (ACPPAT160)
   H+ + Palmitoyl-ACP (n-C16:0ACP) + Phosphate -> Acyl carrier protein + Hexadecanoyl-phosphate (n-C16:0)  (cytosol)
   Genes: plsX

22. Acyl-phosphate:glycerol-3-phosphate acyltransferase (C16:0) (APG3PAT160)
   Glycerol 3-phosphate + Hexadecanoyl-phosphate (n-C16:0) -> 1-hexadecanoyl-sn-glycerol 3-phosphate + H+ + Phosphate  (cytosol)
   Genes: plsY

23. 1-hexadecanoyl-sn-glycerol 3-phosphate O-acyltransferase (n-C16:0) (AGPAT160), EC 2.3.1.51
   1-hexadecanoyl-sn-glycerol 3-phosphate + Palmitoyl-ACP (n-C16:0ACP) -> Acyl carrier protein + 1,2-dihexadecanoyl-sn-glycerol 3-phosphate  (cytosol)
   Genes: B5D51_RS07320

24. CDP-diacylglycerol synthetase (n-C16:0) (DASYN160), EC 2.7.7.41
   CTP + H+ + 1,2-dihexadecanoyl-sn-glycerol 3-phosphate -> CDP-1,2-dihexadecanoylglycerol + Diphosphate  (cytosol)
   Genes: B5D51_RS01990

25. Phosphatidylserine syntase (n-C16:0) (PSSA160), EC 2.7.8.8
   CDP-1,2-dihexadecanoylglycerol + L-Serine -> CMP + H+ + Phosphatidylserine (dihexadecanoyl, n-C16:0)  (cytosol)
   Genes: B5D51_RS09300

26. Phosphatidylserine decarboxylase (n-C16:0) (PSD160), EC 4.1.1.65
   H+ + Phosphatidylserine (dihexadecanoyl, n-C16:0) -> CO2 + Phosphatidylethanolamine (dihexadecanoyl, n-C16:0)  (cytosol)
   Genes: B5D51_RS09295

27. Acyl-(acyl carrier protein):phosphate acyltransferase (C16:1) (ACPPAT161)
   H+ + Cis-hexadec-9-enoyl-[acyl-carrier protein] (n-C16:1) + Phosphate -> Acyl carrier protein + Hexadecanoyl-phosphate (n-C16:1)  (cytosol)
   Genes: plsX

28. Acyl-phosphate:glycerol-3-phosphate acyltransferase (C16:1) (APG3PAT161)
   Glycerol 3-phosphate + Hexadecanoyl-phosphate (n-C16:1) -> 1-hexadec-9-enoyl-sn-glycerol 3-phosphate + H+ + Phosphate  (cytosol)
   Genes: plsY

29. 1-hexadec-7-enoyl-sn-glycerol 3-phosphate O-acyltransferase (n-C16:1) (AGPAT161), EC 2.3.1.51
   1-hexadec-9-enoyl-sn-glycerol 3-phosphate + Cis-hexadec-9-enoyl-[acyl-carrier protein] (n-C16:1) -> Acyl carrier protein + 1,2-dihexadec-9-enoyl-sn-glycerol 3-phosphate  (cytosol)
   Genes: B5D51_RS07320

30. CDP-diacylglycerol synthetase (n-C16:1) (DASYN161), EC 2.7.7.41
   CTP + H+ + 1,2-dihexadec-9-enoyl-sn-glycerol 3-phosphate -> CDP-1,2-dihexadec-9-enoylglycerol + Diphosphate  (cytosol)
   Genes: B5D51_RS01990

31. Phosphatidylserine syntase (n-C16:1) (PSSA161), EC 2.7.8.8
   CDP-1,2-dihexadec-9-enoylglycerol + L-Serine -> CMP + H+ + Phosphatidylserine (dihexadec-9-enoyl, n-C16:1)  (cytosol)
   Genes: B5D51_RS09300

32. Phosphatidylserine decarboxylase (n-C16:1) (PSD161), EC 4.1.1.65
   H+ + Phosphatidylserine (dihexadec-9-enoyl, n-C16:1) -> CO2 + Phosphatidylethanolamine (dihexadec-9enoyl, n-C16:1)  (cytosol)
   Genes: B5D51_RS09295

33. Acyl-(acyl carrier protein):phosphate acyltransferase (C18:0) (ACPPAT180)
   H+ + Octadecanoyl-ACP (n-C18:0ACP) + Phosphate -> Acyl carrier protein + Octadecanoyl-phosphate (n-C18:0)  (cytosol)
   Genes: plsX

34. Acyl-phosphate:glycerol-3-phosphate acyltransferase (C18:0) (APG3PAT180)
   Glycerol 3-phosphate + Octadecanoyl-phosphate (n-C18:0) -> 1-octadecanoyl-sn-glycerol 3-phosphate + H+ + Phosphate  (cytosol)
   Genes: plsY

35. 1-octadecanoyl-sn-glycerol 3-phosphate O-acyltransferase (n-C18:0) (AGPAT180), EC 2.3.1.51
   1-octadecanoyl-sn-glycerol 3-phosphate + Octadecanoyl-ACP (n-C18:0ACP) -> Acyl carrier protein + 1,2-dioctadecanoyl-sn-glycerol 3-phosphate  (cytosol)
   Genes: B5D51_RS07320

36. CDP-diacylglycerol synthetase (n-C18:0) (DASYN180), EC 2.7.7.41
   CTP + H+ + 1,2-dioctadecanoyl-sn-glycerol 3-phosphate -> CDP-1,2-dioctadecanoylglycerol + Diphosphate  (cytosol)
   Genes: B5D51_RS01990

37. Phosphatidylserine syntase (n-C18:0) (PSSA180), EC 2.7.8.8
   CDP-1,2-dioctadecanoylglycerol + L-Serine -> CMP + H+ + Phosphatidylserine (dioctadecanoyl, n-C18:0)  (cytosol)
   Genes: B5D51_RS09300

38. Phosphatidylserine decarboxylase (n-C18:0) (PSD180), EC 4.1.1.65
   H+ + Phosphatidylserine (dioctadecanoyl, n-C18:0) -> CO2 + Phosphatidylethanolamine (dioctadecanoyl, n-C18:0)  (cytosol)
   Genes: B5D51_RS09295

39. Acyl-(acyl carrier protein):phosphate acyltransferase (C18:1) (ACPPAT181)
   H+ + Cis-octadec-11-enoyl-[acyl-carrier protein] (n-C18:1) + Phosphate -> Acyl carrier protein + Octadecanoyl-phosphate (n-C18:1)  (cytosol)
   Genes: plsX

40. Acyl-phosphate:glycerol-3-phosphate acyltransferase (C18:1) (APG3PAT181)
   Glycerol 3-phosphate + Octadecanoyl-phosphate (n-C18:1) -> 1-octadec-11-enoyl-sn-glycerol 3-phosphate + H+ + Phosphate  (cytosol)
   Genes: plsY

41. 1-octadec-7-enoyl-sn-glycerol 3-phosphate O-acyltransferase (n-C18:1) (AGPAT181), EC 2.3.1.51
   1-octadec-11-enoyl-sn-glycerol 3-phosphate + Cis-octadec-11-enoyl-[acyl-carrier protein] (n-C18:1) -> Acyl carrier protein + 1,2-dioctadec-11-enoyl-sn-glycerol 3-phosphate  (cytosol)
   Genes: B5D51_RS07320

42. CDP-diacylglycerol synthetase (n-C18:1) (DASYN181), EC 2.7.7.41
   CTP + H+ + 1,2-dioctadec-11-enoyl-sn-glycerol 3-phosphate -> CDP-1,2-dioctadec-11-enoylglycerol + Diphosphate  (cytosol)
   Genes: B5D51_RS01990

43. Phosphatidylserine syntase (n-C18:1) (PSSA181), EC 2.7.8.8
   CDP-1,2-dioctadec-11-enoylglycerol + L-Serine -> CMP + H+ + Phosphatidylserine (dioctadec-11-enoyl, n-C18:1)  (cytosol)
   Genes: B5D51_RS09300

44. Phosphatidylserine decarboxylase (n-C18:1) (PSD181), EC 4.1.1.65
   H+ + Phosphatidylserine (dioctadec-11-enoyl, n-C18:1) -> CO2 + Phosphatidylethanolamine (dioctadec-11-enoyl, n-C18:1)  (cytosol)
   Genes: B5D51_RS09295

45. Aldose reductase (acetol) (ALR4x)
   Acetol + H+ + NADH -> (R)-Propane-1,2-diol + NAD+  (cytosol)
   Genes: B5D51_RS02300

46. Diacylglycerol kinase (n-C16:1) (DAGK161)
   1,2-Diacyl-sn-glycerol (dihexadec-9-enoyl, n-C16:1) + ATP -> ADP + H+ + 1,2-dihexadec-9-enoyl-sn-glycerol 3-phosphate  (cytosol)

47. Diacylglycerol kinase (n-C18:1) (DAGK181)
   1,2-Diacyl-sn-glycerol (dioctadec-11-enoyl, n-C18:1) + ATP -> ADP + H+ + 1,2-dioctadec-11-enoyl-sn-glycerol 3-phosphate  (cytosol)

48. Lysophospholipase L2 (2-acylglycerophosphotidate, n-C16:0) (LPLIPAL2A160), EC 3.1.1.5
   2-hexadecanoyl-sn-glycerol 3-phosphate + H2O -> Glycerol 3-phosphate + 2 H+ + Hexadecanoate (n-C16:0)  (cytosol)

49. Glycerol-3-phosphate acyltransferase (C12:0) (G3PAT120), EC 2.3.1.15
   Dodecanoyl-ACP (n-C12:0ACP) + Glycerol 3-phosphate -> 1-dodecanoyl-sn-glycerol 3-phosphate + Acyl carrier protein  (cytosol)
   Genes: plsX

50. Glycerol-3-phosphate acyltransferase (C14:0) (G3PAT140), EC 2.3.1.15
   Glycerol 3-phosphate + Myristoyl-ACP (n-C14:0ACP) -> 1-tetradecanoyl-sn-glycerol 3-phosphate + Acyl carrier protein  (cytosol)
   Genes: plsX

51. Glycerol-3-phosphate acyltransferase (C16:0) (G3PAT160), EC 2.3.1.15
   Glycerol 3-phosphate + Palmitoyl-ACP (n-C16:0ACP) -> 1-hexadecanoyl-sn-glycerol 3-phosphate + Acyl carrier protein  (cytosol)
   Genes: plsX or plsY

52. Glycerol-3-phosphate acyltransferase (C16:1) (G3PAT161), EC 2.3.1.15
   Glycerol 3-phosphate + Cis-hexadec-9-enoyl-[acyl-carrier protein] (n-C16:1) -> 1-hexadec-9-enoyl-sn-glycerol 3-phosphate + Acyl carrier protein  (cytosol)
   Genes: plsX or plsY

53. Glycerol-3-phosphate acyltransferase (C18:0) (G3PAT180), EC 2.3.1.15
   Glycerol 3-phosphate + Octadecanoyl-ACP (n-C18:0ACP) -> 1-octadecanoyl-sn-glycerol 3-phosphate + Acyl carrier protein  (cytosol)
   Genes: plsX or plsY

54. Glycerol-3-phosphate acyltransferase (C18:1) (G3PAT181), EC 2.3.1.15
   Glycerol 3-phosphate + Cis-octadec-11-enoyl-[acyl-carrier protein] (n-C18:1) -> 1-octadec-11-enoyl-sn-glycerol 3-phosphate + Acyl carrier protein  (cytosol)
   Genes: plsX or plsY

55. Glycerol-3-phosphate dehydrogenase (NAD) (G3PD1), EC 1.1.1.94
   Glycerol 3-phosphate + NAD+ <-> Dihydroxyacetone phosphate + H+ + NADH  (cytosol)
   Genes: B5D51_RS04770 or B5D51_RS08575

56. Lysophospholipase L2 (2-acylglycerophosphotidate, n-C16:1) (LPLIPAL2A161)
   2-hexadec-9-enoyl-sn-glycerol 3-phosphate + H2O -> Glycerol 3-phosphate + 2 H+ + Hexadecenoate (n-C16:1)  (cytosol)

57. Lysophospholipase L2 (2-acylglycerophosphoethanolamine, n-C14:1) (LPLIPAL2E141)
   2-Acyl-sn-glycero-3-phosphoethanolamine (n-C14:1) + H2O -> Sn-Glycero-3-phosphoethanolamine + H+ + Tetradecenoate (n-C14:1)  (cytosol)

58. Glycerophosphodiester phosphodiesterase (Glycerophosphoethanolamine) (GPDDA2), EC 3.1.4.46
   Sn-Glycero-3-phosphoethanolamine + H2O -> Ethanolamine + Glycerol 3-phosphate + H+  (cytosol)

59. 2-acyl-glycerophospho-glycerol acyltransferase (n-C14:1) (2AGPGAT141)
   2-Acyl-sn-glycero-3-phosphoglycerol (n-C14:1) + ATP + Tetradecenoate (n-C14:1) -> AMP + Phosphatidylglycerol (ditetradec-7-enoyl, n-C14:1) + Diphosphate  (cytosol)

60. Lysophospholipase L2 (2-acylglycerophosphoethanolamine, n-C16:0) (LPLIPAL2E160), EC 3.1.1.5
   2-Acyl-sn-glycero-3-phosphoethanolamine (n-C16:0) + H2O -> Sn-Glycero-3-phosphoethanolamine + H+ + Hexadecanoate (n-C16:0)  (cytosol)
   Genes: WP_048514049.1

61. Lysophospholipase L2 (2-acylglycerophosphoethanolamine, n-C18:0) (LPLIPAL2E180), EC 3.1.1.5
   2-Acyl-sn-glycero-3-phosphoethanolamine (n-C18:0) + H2O -> Sn-Glycero-3-phosphoethanolamine + H+ + Octadecanoate (n-C18:0)  (cytosol)
   Genes: WP_048514049.1

62. 2-acyl-glycerophospho-glycerol acyltransferase (n-C18:0) (2AGPGAT180)
   2-Acyl-sn-glycero-3-phosphoglycerol (n-C18:0) + ATP + Octadecanoate (n-C18:0) -> AMP + Phosphatidylglycerol (dioctadecanoyl, n-C18:0) + Diphosphate  (cytosol)

63. Phosphatidate phosphatase (periplasmic, n-C16:1) (PAPA161pp)
   H2O + 1,2-dihexadec-9-enoyl-sn-glycerol 3-phosphate -> 1,2-Diacyl-sn-glycerol (dihexadec-9-enoyl, n-C16:1) + Phosphate  (periplasm)

64. Phosphatidate phosphatase (periplasmic, n-C18:1) (PAPA181pp)
   H2O + 1,2-dioctadec-11-enoyl-sn-glycerol 3-phosphate -> 1,2-Diacyl-sn-glycerol (dioctadec-11-enoyl, n-C18:1) + Phosphate  (periplasm)

65. Phospholipase A1 (phosphatidate, n-C16:0) (periplasm) (PLIPA1A160pp), EC 3.1.1.32
   H2O + 1,2-dihexadecanoyl-sn-glycerol 3-phosphate -> 2-hexadecanoyl-sn-glycerol 3-phosphate + Hexadecanoate (n-C16:0)  (periplasm)

66. Phospholipase A1 (phosphatidate, n-C16:1) (periplasm) (PLIPA1A161pp)
   H2O + 1,2-dihexadec-9-enoyl-sn-glycerol 3-phosphate -> 2-hexadec-9-enoyl-sn-glycerol 3-phosphate + Hexadecenoate (n-C16:1)  (periplasm)

67. Phospholipase A1 (phosphatidylethanolamine, n-C14:1) (periplasm) (PLIPA1E141pp)
   H2O + Phosphatidylethanolamine (ditetradec-7-enoyl, n-C14:1) -> 2-Acyl-sn-glycero-3-phosphoethanolamine (n-C14:1) + H+ + Tetradecenoate (n-C14:1)  (periplasm)

68. Phospholipase A1 (phosphatidylethanolamine, n-C16:0) (periplasm) (PLIPA1E160pp), EC 3.1.1.32
   H2O + Phosphatidylethanolamine (dihexadecanoyl, n-C16:0) -> 2-Acyl-sn-glycero-3-phosphoethanolamine (n-C16:0) + H+ + Hexadecanoate (n-C16:0)  (periplasm)

69. Phospholipase A1 (phosphatidylethanolamine, n-C18:0) (periplasm) (PLIPA1E180pp), EC 3.1.1.32
   H2O + Phosphatidylethanolamine (dioctadecanoyl, n-C18:0) -> 2-Acyl-sn-glycero-3-phosphoethanolamine (n-C18:0) + H+ + Octadecanoate (n-C18:0)  (periplasm)

70. Phospholipase A1 (phosphatidylglycerol, n-C12:0) (periplasm) (PLIPA1G120pp)
   H2O + Phosphatidylglycerol (didodecanoyl, n-C12:0) -> 2-Acyl-sn-glycero-3-phosphoglycerol (n-C12:0) + Dodecanoate (n-C12:0) + H+  (periplasm)

71. Phospholipase A1 (phosphatidylglycerol, n-C14:0) (periplasm) (PLIPA1G140pp)
   H2O + Phosphatidylglycerol (ditetradecanoyl, n-C14:0) -> 2-Acyl-sn-glycero-3-phosphoglycerol (n-C14:0) + H+ + Tetradecanoate (n-C14:0)  (periplasm)

72. Phospholipase A1 (phosphatidylglycerol, n-C14:1) (periplasm) (PLIPA1G141pp)
   H2O + Phosphatidylglycerol (ditetradec-7-enoyl, n-C14:1) -> 2-Acyl-sn-glycero-3-phosphoglycerol (n-C14:1) + H+ + Tetradecenoate (n-C14:1)  (periplasm)

73. Phospholipase A1 (phosphatidylglycerol, n-C18:0) (periplasm) (PLIPA1G180pp)
   H2O + Phosphatidylglycerol (dioctadecanoyl, n-C18:0) -> 2-Acyl-sn-glycero-3-phosphoglycerol (n-C18:0) + H+ + Octadecanoate (n-C18:0)  (periplasm)

74. Phospholipase A2 (phosphatidate, n-C12:0) (periplasm) (PLIPA2A120pp), EC 3.1.1.4
   H2O + 1,2-didodecanoyl-sn-glycerol 3-phosphate -> 1-dodecanoyl-sn-glycerol 3-phosphate + Dodecanoate (n-C12:0) + H+  (periplasm)

75. Lysophospholipase L1 (2-acylglycerophosphotidate, n-C12:0) (periplasm) (LPLIPAL1A120pp), EC 3.1.1.5
   1-dodecanoyl-sn-glycerol 3-phosphate + H2O -> Dodecanoate (n-C12:0) + Glycerol 3-phosphate + H+  (periplasm)

76. Phospholipase A2 (phosphatidate, n-C14:0) (periplasm) (PLIPA2A140pp), EC 3.1.1.4
   H2O + 1,2-ditetradecanoyl-sn-glycerol 3-phosphate -> 1-tetradecanoyl-sn-glycerol 3-phosphate + H+ + Tetradecanoate (n-C14:0)  (periplasm)

77. Lysophospholipase L1 (2-acylglycerophosphotidate, n-C14:0) (periplasm) (LPLIPAL1A140pp), EC 3.1.1.5
   1-tetradecanoyl-sn-glycerol 3-phosphate + H2O -> Glycerol 3-phosphate + H+ + Tetradecanoate (n-C14:0)  (periplasm)

78. Phospholipase A2 (phosphatidate, n-C18:0) (periplasm) (PLIPA2A180pp), EC 3.1.1.4
   H2O + 1,2-dioctadecanoyl-sn-glycerol 3-phosphate -> 1-octadecanoyl-sn-glycerol 3-phosphate + H+ + Octadecanoate (n-C18:0)  (periplasm)

79. Lysophospholipase L1 (2-acylglycerophosphotidate, n-C18:0) (periplasm) (LPLIPAL1A180pp), EC 3.1.1.5
   1-octadecanoyl-sn-glycerol 3-phosphate + H2O -> Glycerol 3-phosphate + H+ + Octadecanoate (n-C18:0)  (periplasm)

80. Phospholipase A2 (phosphatidate, n-C18:1) (periplasm) (PLIPA2A181pp)
   H2O + 1,2-dioctadec-11-enoyl-sn-glycerol 3-phosphate -> 1-octadec-11-enoyl-sn-glycerol 3-phosphate + H+ + Octadecenoate (n-C18:1)  (periplasm)

81. Lysophospholipase L1 (2-acylglycerophosphotidate, n-C18:1) (periplasm) (LPLIPAL1A181pp)
   1-octadec-11-enoyl-sn-glycerol 3-phosphate + H2O -> Glycerol 3-phosphate + H+ + Octadecenoate (n-C18:1)  (periplasm)

82. Phospholipase A2 (phosphatidylethanolamine, n-C12:0) (periplasm) (PLIPA2E120pp)
   H2O + Phosphatidylethanolamine (didodecanoyl, n-C12:0) -> 1-Acyl-sn-glycero-3-phosphoethanolamine (n-C12:0) + Dodecanoate (n-C12:0) + H+  (periplasm)

83. Lysophospholipase L1 (2-acylglycerophosphoethanolamine, n-C12:0) (periplasm) (LPLIPAL1E120pp)
   1-Acyl-sn-glycero-3-phosphoethanolamine (n-C12:0) + H2O -> Dodecanoate (n-C12:0) + Sn-Glycero-3-phosphoethanolamine + H+  (periplasm)

84. Phospholipase A2 (phosphatidylethanolamine, n-C14:0) (periplasm) (PLIPA2E140pp)
   H2O + Phosphatidylethanolamine (ditetradecanoyl, n-C14:0) -> 1-Acyl-sn-glycero-3-phosphoethanolamine (n-C14:0) + H+ + Tetradecanoate (n-C14:0)  (periplasm)

85. Lysophospholipase L1 (2-acylglycerophosphoethanolamine, n-C14:0) (periplasm) (LPLIPAL1E140pp)
   1-Acyl-sn-glycero-3-phosphoethanolamine (n-C14:0) + H2O -> Sn-Glycero-3-phosphoethanolamine + H+ + Tetradecanoate (n-C14:0)  (periplasm)

Genes: plsX, B5D51_RS07320, B5D51_RS02300, plsY, B5D51_RS01990, B5D51_RS04770, B5D51_RS08575, WP_048514049.1, B5D51_RS09295, B5D51_RS09300